Organism: Arenibacter aquaticus. Proteins placed by automatic annotation (unreviewed entries).

Member: UDP-glucose--hexose-1-phosphate uridylyltransferase (EC 2.7.7.12). Genes: EHW67_19480 (A0A3S0CL99)
  alpha-D-galactose 1-phosphate + UDP-alpha-D-glucose = alpha-D-glucose 1-phosphate + UDP-alpha-D-galactose [RHEA:13989]
Member: UDP-glucose 4-epimerase (EC 5.1.3.2). Genes: galE (EHW67_00415, A0A3S0CN03)
  UDP-alpha-D-glucose = UDP-alpha-D-galactose [RHEA:22168]

Pathway: galactose metabolism (carbohydrate metabolism) in Arenibacter aquaticus.
